seleno-amino acid detoxification and volatilization III

Organism: Trifolium pratense
Source: RedcloverCyc enzyme list, placed on PMN pathways by enzyme name (computationally predicted pathway/genome database)

Reactions in order:
1. L-selenocysteine + S-adenosyl-L-methionine => Se-methyl-L-selenocysteine + S-adenosyl-L-homocysteine + H+ (EC 2.1.1.280; RXN-11061)
   enzyme: selenocysteine methyltransferase, encoded by TP57577_TGAC_V2_GENE27961, TP57577_TGAC_V2_GENE24319
2. Se-methyl-L-selenocysteine + H2O => methaneselenol + pyruvate + ammonium (EC 4.4.1.11; RXN-11063)
   no enzyme is linked to this step in the database

Genes (2): TP57577_TGAC_V2_GENE27961, TP57577_TGAC_V2_GENE24319

Identifier: PWY-6933
Synonyms: Se volatilization III; Se-amino acid detoxification and volatilization III; selenium volatilization III; seleno-compound volatilization III; dimethyldiselenide biosynthesis; DMeDSe biosynthesis; DMDSe biosynthesis
Pathway class: Seleno-Amino Acid Detoxification
Linked pathways: L-selenocysteine -> seleno-amino acid biosynthesis (plants)
Evidence in the reference record: computational

Summary (from the reference record of this pathway):
General Background Selenium is an essential micronutrient for animals and humans but has not yet been proven to be an essential micronutrient for land plants [PMID 11683552, 16307305]. There is evidence, however, of Chlamydomonas proteins that contains a selenocysteine residue suggesting that algal species might also require Se0 [PMID 17105189, 12110581]. The health requirement of Se0 for humans and animals can be met by crops and forage plants that contain selenocompounds. Helianthus annuus among the oilseed crops was shown to be a good source for this micronutrient [PMID 15012198]. In addition, there is evidence that certain seleno-compounds, including selenomethylselenocysteine, have anti-carcinogenic properties [PMID 21213327, 14748935]. Despite its importance as a micronutrient, higher concentrations of Se0 are toxic to humans, other animals, and plants largely because transporters and enzymes involved in sulfur and sulfo-compound metabolism can often erroneously substitute Se0 for sulfur and can misincorporate seleno-amino acids into proteins [PMID 21913064, 12753978, 16661781]. In general, plants take up both selenate and selenite from soil. A series of reduction steps converts selenate to selenide / hydrogen selenide and this is assimilated into the seleno-amino acids selenocysteine and selenomethionine [PMID 19309459]. In Se accumulator plants, these seleno-amino acids may be modified to create organic seleno-compounds for storage. Seasonal weeds like Silene gallica and Avena sterilis ludoviciana along with perennial weeds like Cirsium arvense employ this strategy and accumulate high amounts of Se0 [PMID 19800657]. Se accumulation can help to protect plants against attacks by prairie dogs, insects, and fungi (see refs in [PMID 21628258]). Other plants, like Arabidopsis thaliana col generate seleno-compounds as well, but rather than storing them, they transform them into less toxic volatile compounds such as dimethyl diselenide (DMDSe) that can then be released from the plants [PMID 10759525]. This process is also called phytovolatilization [PMID 19656903]. While these strategies directly benefit the plants that employ them, they can also be put to use for the phytoremediation of seleniferous soils that contain dangerously high amounts of Se0. Numerous insights into endogenous seleno-compound metabolism in plants have been gained through efforts to engineer plants that show improved selenium phytoremediation abilities [PMID 15005814, 19800657, 19893365, 17445958, 10759525]. About this pathway To reduce the risk of misincorporating selenocysteine into proteins, this compound can be methylated to form the non-coding seleno-amino acid selenomethylselenocysteine. Some Se hyperaccumulating plants may contain very high levels of this compound. In addition Se-non-accumulators and accumulators may also further metabolize selenomethylselenocysteine to produce the volatile dimethyl diselenide. For example, this compound, and not dimethyl selenide appears to be the only seleno-volatile compound produced by the hyperaccumulator Astragalus bisulcatus whereas both are made by Brassica juncea [PMID 14671009]. The exact steps involved in this pathway have not been elucidated. It is possible that a series of reactions involving first a selenium methylselenocysteine selenoxide intermediate and then a methaneseleniol intermediate are required, similar to the enzymatic steps observed for dimethyldisulfide biosynthesis [PMID 16307305]. It is also possible that some of the selenocysteine can be shunted toward dimethyl selenide production if enzymes such as the bacterial thiopurine methyltransferase are found to occur in plants [PMID 12003960, 16307305]. Selenocysteine may also be used to form L-γ-glutamyl-Se-methylselenocysteine as this compound has been seen to accumulate in Arabidopsis over-expressing a selenocysteine methyltransferase enzyme and natively, in the hyperaccumulator Astragalus bisulcatus [PMID 5370015, 16307305].
